One subsystem of 2508289.5 (emmamglass/ProbioticsAndWomensHealth), a genome-scale metabolic model of Pandoraea commovens: 28 reactions and 76 genes.
The model file names no subsystems; reactions are grouped by the subsystem or pathway that their identifiers have in BiGG, VMH, KEGG or MetaCyc, so a group may be only a fragment of its pathway.
Identifiers like rgu:A4W93_04245 are KEGG genes, often of other species, which seem to stand in for this genome's matching genes.

1. ATP:alpha-D-glucose 6-phosphotransferase, EC 2.7.1.1, 2.7.1.2
   ALPHA-D-GLUCOSE + ATP ⇌ 6-O-phosphonato-alpha-D-glucopyranose + ADP + H+  (cytosol)
   Genes: rgu:A4W93_04245 or pve:UC34_05890 or azr:CJ010_12065 or pspu:NA29_22435 or mnr:ACZ75_24340 or mtim:DIR46_18455

2. RXN-6182, EC 5.3.1.9
   6-O-phosphonato-alpha-D-glucopyranose ⇌ 6-O-phosphonato-beta-D-fructofuranose  (cytosol)
   Genes: pspu:NA29_14580

3. D-fructose 1,6-diphosphatase, EC 3.1.3.11
   1,6-di-O-phosphonato-beta-D-fructofuranose + H2O ⇌ Phosphate + 6-O-phosphonato-beta-D-fructofuranose  (cytosol)
   Genes: pspu:NA29_10960

4. 2-Phospho-D-glycerate 2,3-phosphomutase, EC 5.4.2.1, 5.4.2.11, 5.4.2.12
   3-Phosphoglycerate ⇌ 2-Phospho-D-glycerate  (cytosol)
   Genes: ccl:Clocl_2260 or pspu:NA29_08835 or pspu:NA29_06740

5. 14-3-2-protein, EC 4.2.1.11
   2-Phospho-D-glycerate ⇌ H2O + Phosphoenolpyruvate  (cytosol)
   Genes: pspu:NA29_19355 or pfla:Pflav_081640

6. Gtp:Oxaloacetate Carboxy-Lyase (Adding Gtp;Phosphoenolpyruvate-Forming), EC 4.1.1.32
   Oxaloacetate + GTP ⇌ CO2 + GDP + Phosphoenolpyruvate  (cytosol)
   Genes: tbz:BK011_03200 or pspu:NA29_04960

7. ATP:pyruvate 2-O-phosphotransferase, EC 2.7.1.40
   ADP + Phosphoenolpyruvate + H+ ⇌ ATP + Pyruvate  (cytosol)
   Genes: pox:MB84_22865

8. pyruvate dehydrogenase E1 component alpha subunit, EC 1.2.4.1, 2.2.1.6, 4.1.1.1
   Pyruvate + TPP + H+ → CO2 + 2-Hydroxyethyl-ThPP  (cytosol)
   Genes: pox:MB84_10425 or pspu:NA29_00370 or pspu:NA29_13295 or rub:GBA63_11955 or pspu:NA29_13290 or pox:MB84_18115 or pspu:NA29_00360 or pspu:NA29_18475 or ppno:DA70_09150

9. 2-(alpha-Hydroxyethyl)thiamine diphosphate:lipoamide, EC 1.2.4.1
   Lipoamide + 2-Hydroxyethyl-ThPP ⇌ TPP + S-Acetyldihydrolipoamide  (cytosol)
   Genes: pspu:NA29_00370 or pspu:NA29_00360 or pspu:NA29_18475

10. DIHYDLIPACETRANS-RXN, EC 2.3.1.12
   Dihydrolipoamide + Acetyl-CoA ⇌ S-Acetyldihydrolipoamide + CoA  (cytosol)
   Genes: put:PT7_3152 or nag:AArcMg_1569 or pspu:NA29_18470 or dca:Desca_0775

11. (S)-Lactate:NAD+ oxidoreductase, EC 1.1.1.27
   NAD + L-Lactate ⇌ NADH + Pyruvate + H+  (cytosol)
   Genes: pox:MB84_15970

12. ALCOHOL-DEHYDROG-RXN, EC 1.1.1.1, 1.1.1.71
   Ethanol + NAD ⇌ NADH + H+ + Acetaldehyde  (cytosol)
   Genes: pspu:NA29_16180 or pspu:NA29_01940 or reh:H16_B1699 or trb:HB776_18375 or rpe:RPE_2019 or reh:H16_B0517 or bmyo:BG05_2495 or std:SPPN_10495 or rme:Rmet_4943 or cpra:CPter91_4523 or pspu:NA29_00220

13. Aldehyde Dehydrogenase, Putative (Aldh), EC 1.2.1.3, 1.2.1.5
   H2O + NAD + Acetaldehyde ⇌ NADH + Acetate + 2 H+  (cytosol)
   Genes: pspu:NA29_17045 or ctt:CtCNB1_3907 or sld:T261_0279 or pspu:NA29_07465 or pox:MB84_11100 or bxe:Bxe_A0172 or pspu:NA29_10805 or pfib:PI93_004755 or cnc:CNE_BB1p05400

14. Acetyl-Coa Synthetase, EC 6.2.1.1
   ATP + CoA + Acetate → PPi + AMP + Acetyl-CoA + H+  (cytosol)
   Genes: pfib:PI93_012865 or tsc:TSC_c07440 or pspu:NA29_13895 or pspu:NA29_09215 or abq:ABAZ39_24685 or ati:AL072_28255 or mrb:Mrub_1301 or aoz:HUE56_26935 or azl:AZL_a02490 or pspu:NA29_20785 or pcon:B0A89_14370

15. Acetate--Coa Ligase (Adp-Forming), EC 6.2.1.13
   ATP + CoA + Acetate ⇌ ADP + Phosphate + Acetyl-CoA  (cytosol)
   Genes: mka:MK1246

16. Aldehyde Dehydrogenase, Putative / Antiquitin, Putative, EC 1.2.1.3, 1.2.1.4, 1.2.1.5
   H2O + NADP + Acetaldehyde ⇌ NADPH + Acetate + 2 H+  (cytosol)
   Genes: pspu:NA29_01935

17. Itp:Oxaloacetate Carboxy-Lyase (Adding Itp; Phosphoenolpyruvate-Forming), EC 4.1.1.32
   ITP + Oxaloacetate → IDP + CO2 + Phosphoenolpyruvate  (cytosol)
   Genes: tbz:BK011_03200 or pspu:NA29_04960

18. 1,6-Diphosphofructose aldolase, EC 4.1.2.13
   1,6-di-O-phosphonato-beta-D-fructofuranose ⇌ Glycerone-phosphate + Glyceraldehyde3-phosphate  (cytosol)
   Genes: pspu:NA29_09825

19. Triosephosphate Isomerase, EC 5.3.1.1
   Glyceraldehyde3-phosphate ⇌ Glycerone-phosphate  (cytosol)
   Genes: pspu:NA29_19240

20. 3-phosphoglyceraldehyde dehydrogenase, EC 1.2.1.12, 1.2.1.59
   NAD + Phosphate + Glyceraldehyde3-phosphate ⇌ NADH + H+ + 1,3-Bisphospho-D-glycerate  (cytosol)
   Genes: pspu:NA29_01015

21. 3-PGK, EC 2.7.2.3
   ATP + 3-Phosphoglycerate ⇌ 1,3-Bisphospho-D-glycerate + ADP  (cytosol)
   Genes: pox:MB84_22870 or dsd:GD606_04755

22. Aldose 1-epimerase, EC 5.1.3.3
   D-Glucose ⇌ beta-D-Glucose  (cytosol)
   Genes: pspu:NA29_01190

23. Glucokinase, EC 2.7.1.1, 2.7.1.2
   beta-D-Glucose + ATP ⇌ beta-D-Glucose 6-phosphate + ADP + H+  (cytosol)
   Genes: rgu:A4W93_04245 or pve:UC34_05890 or azr:CJ010_12065 or pspu:NA29_22435 or mnr:ACZ75_24340 or mtim:DIR46_18455

24. Glucose-6-Phosphate Isomerase, EC 5.1.3.15, 5.3.1.9
   D-glucose-6-phosphate ⇌ beta-D-Glucose 6-phosphate  (cytosol)
   Genes: pspu:NA29_14580 or stek:AXG53_18125

25. Glucose-6-Phosphate Isomerase, EC 5.3.1.9
   beta-D-Glucose 6-phosphate ⇌ D-fructose-6-phosphate  (cytosol)
   Genes: pspu:NA29_14580

26. Phosphoglucomutase, EC 5.4.2.2, 5.4.2.5
   Glucose-1-phosphate ⇌ D-glucose-6-phosphate  (cytosol)
   Genes: pand:DRB87_11445 or stur:STURON_00823 or pspu:NA29_00525

27. Ethanol:Cytochrome C Oxidoreductase, EC 1.1.2.8
   Pyrroloquinoline-quinone + Ethanol → Acetaldehyde + PQQH2  (cytosol)
   Genes: mara:D0851_09845

28. Enzyme N6-(Dihydrolipoyl)Lysine:Nad+ Oxidoreductase; Dihydrolipoyl Dehydrogenase, EC 1.8.1.4
   NAD + Dihydrolipoamide-E ⇌ NADH + H+ + Enzyme N6-(lipoyl)lysine  (cytosol)
   Genes: pox:MB84_18975 or pspu:NA29_18460

Subsystem: Glycolysis / Gluconeogenesis